# LOC103857993 targets

Organism: Brassica rapa
Source: PlantRegMap

Genes with the motif in their promoter (685):
LOC103249161, LOC103827543, LOC103827844, LOC103827863, LOC103827920, LOC103828134, LOC103828211, LOC103828327, LOC103828724, LOC103828744, LOC103828804, LOC103828873, LOC103828900, LOC103828902, LOC103828903, LOC103829035, LOC103829316, LOC103829469, LOC103829507, LOC103829609, LOC103829722, LOC103829794, LOC103829829, LOC103829983, LOC103830392,
LOC103830436, LOC103830509, LOC103830523, LOC103830801, LOC103830815, LOC103831013, LOC103831029, LOC103831110, LOC103831112, LOC103831134, LOC103831275, LOC103831455, LOC103831464, LOC103831593, LOC103831595, LOC103831614, LOC103831769, LOC103831828, LOC103831861, LOC103831951, LOC103832049, LOC103832094, LOC103832214, LOC103832218, LOC103832267,
LOC103832351, LOC103832403, LOC103832487, LOC103832626, LOC103832688, LOC103832849, LOC103832954, LOC103832978, LOC103833272, LOC103833309, LOC103833427, LOC103833705, LOC103833762, LOC103833827, LOC103833828, LOC103833873, LOC103833886, LOC103833950, LOC103834128, LOC103834265, LOC103834267, LOC103834274, LOC103834297, LOC103834319, LOC103834334,
LOC103834432, LOC103834475, LOC103834477, LOC103834490, LOC103834550, LOC103834553, LOC103834576, LOC103834669, LOC103834674, LOC103834752, LOC103834870, LOC103834903, LOC103834915, LOC103834950, LOC103835166, LOC103835327, LOC103835557, LOC103836104, LOC103836212, LOC103836253, LOC103836328, LOC103836382, LOC103836390, LOC103836415, LOC103836502,
LOC103836733, LOC103836979, LOC103836981, LOC103837064, LOC103837067, LOC103837160, LOC103837244, LOC103837268, LOC103837375, LOC103837379, LOC103837423, LOC103837451, LOC103837487, LOC103837609, LOC103837627, LOC103837639, LOC103837659, LOC103837671, LOC103837672, LOC103837699, LOC103837706, LOC103837802, LOC103837863, LOC103837884, LOC103837987,
LOC103838009, LOC103838042, LOC103838356, LOC103838371, LOC103838381, LOC103838395, LOC103838435, LOC103838475, LOC103838483, LOC103838491, LOC103838515, LOC103838596, LOC103838735, LOC103838780, LOC103838895, LOC103838988, LOC103839294, LOC103839359, LOC103839376, LOC103839422, LOC103839426, LOC103839485, LOC103839707, LOC103839850, LOC103839867,
LOC103839982, LOC103840101, LOC103840205, LOC103840217, LOC103840257, LOC103840299, LOC103840321, LOC103840546, LOC103840606, LOC103840633, LOC103840682, LOC103840700, LOC103840713, LOC103840773, LOC103840785, LOC103840947, LOC103841167, LOC103841196, LOC103841233, LOC103841235, LOC103841280, LOC103841295, LOC103841397, LOC103841648, LOC103841774,
LOC103841822, LOC103841825, LOC103841837, LOC103841876, LOC103841929, LOC103841933, LOC103842061, LOC103842062, LOC103842070, LOC103842246, LOC103842481, LOC103842680, LOC103842855, LOC103842864, LOC103842876, LOC103842990, LOC103842991, LOC103843062, LOC103843168, LOC103843200, LOC103843206, LOC103843209, LOC103843215, LOC103843234, LOC103843285,
LOC103843424, LOC103843468, LOC103843561, LOC103843626, LOC103843651, LOC103843790, LOC103843807, LOC103843822, LOC103843846, LOC103844007, LOC103844195, LOC103844302, LOC103844449, LOC103844469, LOC103844508, LOC103844673, LOC103844737, LOC103844928, LOC103844942, LOC103844945, LOC103845069, LOC103845086, LOC103845096, LOC103845441, LOC103845461,
LOC103845575, LOC103845576, LOC103845840, LOC103845855, LOC103845904, LOC103845924, LOC103846043, LOC103846123, LOC103846124, LOC103846142, LOC103846143, LOC103846232, LOC103846241, LOC103846346, LOC103846667, LOC103846729, LOC103846730, LOC103846773, LOC103846845, LOC103846860, LOC103846900, LOC103846963, LOC103846972, LOC103846999, LOC103847012,
LOC103847079, LOC103847106, LOC103847127, LOC103847162, LOC103847216, LOC103847225, LOC103847288, LOC103847400, LOC103847628, LOC103847669, LOC103847884, LOC103847997, LOC103847998, LOC103848105, LOC103848113, LOC103848189, LOC103848205, LOC103848371, LOC103848372, LOC103848378, LOC103848524, LOC103848634, LOC103848635, LOC103848768, LOC103848902,
LOC103848941, LOC103849011, LOC103849025, LOC103849105, LOC103849315, LOC103849358, LOC103849519, LOC103849611, LOC103849630, LOC103849775, LOC103849821, LOC103849939, LOC103850031, LOC103850059, LOC103850070, LOC103850185, LOC103850226, LOC103850296, LOC103850312, LOC103850356, LOC103850481, LOC103850533, LOC103850564, LOC103850669, LOC103850676,
LOC103850766, LOC103850822, LOC103850936, LOC103851097, LOC103851125, LOC103851323, LOC103851374, LOC103851391, LOC103851435, LOC103851439, LOC103851485, LOC103851527, LOC103851529, LOC103851538, LOC103851898, LOC103851908, LOC103852057, LOC103852058, LOC103852115, LOC103852174, LOC103852181, LOC103852233, LOC103852280, LOC103852322, LOC103852364,
LOC103852380, LOC103852398, LOC103852427, LOC103852434, LOC103852456, LOC103852457, LOC103852479, LOC103852500, LOC103852521, LOC103852558, LOC103852614, LOC103852703, LOC103852738, LOC103852770, LOC103852788, LOC103852890, LOC103853228, LOC103853384, LOC103853405, LOC103853442, LOC103853448, LOC103853504, LOC103853714, LOC103853729, LOC103853841,
LOC103853847, LOC103853885, LOC103853897, LOC103853914, LOC103853981, LOC103854103, LOC103854112, LOC103854211, LOC103854463, LOC103854464, LOC103854465, LOC103854504, LOC103854564, LOC103854598, LOC103854599, LOC103854831, LOC103854917, LOC103854961, LOC103855142, LOC103855261, LOC103855279, LOC103855330, LOC103855524, LOC103855559, LOC103855569,
LOC103855772, LOC103855803, LOC103855872, LOC103855945, LOC103855950, LOC103855952, LOC103855962, LOC103856043, LOC103856258, LOC103856342, LOC103856378, LOC103856387, LOC103856634, LOC103856759, LOC103856803, LOC103856829, LOC103856863, LOC103856906, LOC103856922, LOC103856923, LOC103856961, LOC103857182, LOC103857198, LOC103857209, LOC103857413,
LOC103857430, LOC103857444, LOC103857545, LOC103857595, LOC103857614, LOC103857873, LOC103857935, LOC103857947, LOC103857955, LOC103857956, LOC103857959, LOC103858110, LOC103858162, LOC103858256, LOC103858399, LOC103858478, LOC103858482, LOC103858608, LOC103858632, LOC103858647, LOC103858702, LOC103858830, LOC103858964, LOC103859028, LOC103859055,
LOC103859146, LOC103859183, LOC103859274, LOC103859289, LOC103859311, LOC103859417, LOC103859481, LOC103859519, LOC103859671, LOC103859752, LOC103859804, LOC103859891, LOC103859901, LOC103860022, LOC103860057, LOC103860131, LOC103860134, LOC103860138, LOC103860169, LOC103860173, LOC103860176, LOC103860207, LOC103860263, LOC103860264, LOC103860276,
LOC103860318, LOC103860431, LOC103860474, LOC103860491, LOC103860558, LOC103860563, LOC103860592, LOC103860694, LOC103860723, LOC103860739, LOC103860744, LOC103860801, LOC103860840, LOC103860964, LOC103861129, LOC103861143, LOC103861270, LOC103861338, LOC103861407, LOC103861480, LOC103861516, LOC103861555, LOC103861626, LOC103861655, LOC103861711,
LOC103861765, LOC103861769, LOC103861808, LOC103862081, LOC103862196, LOC103862292, LOC103862299, LOC103862330, LOC103862597, LOC103862641, LOC103862684, LOC103862747, LOC103862764, LOC103862784, LOC103862816, LOC103862826, LOC103863182, LOC103863234, LOC103863279, LOC103863307, LOC103863359, LOC103863490, LOC103863496, LOC103863549, LOC103863588,
LOC103863643, LOC103863695, LOC103863848, LOC103863946, LOC103864240, LOC103864334, LOC103864787, LOC103864843, LOC103864941, LOC103864969, LOC103864997, LOC103865078, LOC103865102, LOC103865204, LOC103865245, LOC103865410, LOC103865431, LOC103865452, LOC103865465, LOC103865492, LOC103865637, LOC103865663, LOC103865680, LOC103865783, LOC103865784,
LOC103865804, LOC103865916, LOC103866040, LOC103866050, LOC103866160, LOC103866163, LOC103866210, LOC103866286, LOC103866399, LOC103866432, LOC103866463, LOC103866543, LOC103866544, LOC103866599, LOC103866600, LOC103866835, LOC103867069, LOC103867135, LOC103867148, LOC103867154, LOC103867230, LOC103867464, LOC103867488, LOC103867556, LOC103867704,
LOC103867759, LOC103867803, LOC103867806, LOC103867933, LOC103868030, LOC103868031, LOC103868033, LOC103868042, LOC103868075, LOC103868113, LOC103868215, LOC103868217, LOC103868512, LOC103868600, LOC103868609, LOC103868662, LOC103868679, LOC103868709, LOC103868788, LOC103868816, LOC103868912, LOC103869189, LOC103869269, LOC103869303, LOC103869304,
LOC103869355, LOC103869361, LOC103869495, LOC103869596, LOC103869599, LOC103869729, LOC103869819, LOC103869825, LOC103869911, LOC103869967, LOC103870037, LOC103870046, LOC103870052, LOC103870116, LOC103870124, LOC103870185, LOC103870193, LOC103870211, LOC103870282, LOC103870369, LOC103870486, LOC103870498, LOC103870522, LOC103870524, LOC103870533,
LOC103870535, LOC103870559, LOC103870560, LOC103870615, LOC103870635, LOC103870801, LOC103870861, LOC103870958, LOC103870964, LOC103870970, LOC103871031, LOC103871121, LOC103871211, LOC103871279, LOC103871464, LOC103871529, LOC103871705, LOC103871719, LOC103871728, LOC103871754, LOC103871755, LOC103872115, LOC103872284, LOC103872285, LOC103872329,
LOC103872341, LOC103872356, LOC103872364, LOC103872366, LOC103872370, LOC103872529, LOC103872597, LOC103872649, LOC103872706, LOC103872715, LOC103872912, LOC103872965, LOC103872996, LOC103873119, LOC103873176, LOC103873177, LOC103873197, LOC103873208, LOC103873350, LOC103873398, LOC103873531, LOC103873538, LOC103873637, LOC103873656, LOC103873883,
LOC103873958, LOC103873976, LOC103874071, LOC103874120, LOC103874150, LOC103874262, LOC103874279, LOC103874390, LOC103874552, LOC103874630, LOC103874741, LOC103874764, LOC103874991, LOC103875066, LOC103875118, LOC103875164, LOC103875176, LOC103875200, LOC103875442, LOC103875451, MIR5714, TRNAA-CGC, TRNAC-GCA, TRNAE-CUC, TRNAE-UUC,
TRNAF-GAA, TRNAG-CCC, TRNAI-AAU, TRNAK-UUU, TRNAM-CAU, TRNAP-AGG, TRNAP-UGG, TRNAR-CCU, TRNAS-CGA, TRNAW-CCA
